Membrane Metabolism in Geminicoccus roseus DSM 18922
Subsystem of EMBL GEMs Geminicoccus roseus DSM 18922, a genome-scale metabolic model of Geminicoccus roseus DSM 18922. It holds 10 reactions and 3 genes.
The model file names no subsystems; reactions are grouped by the subsystem or pathway that their identifiers have in BiGG, VMH, KEGG or MetaCyc, so a group may be only a fragment of its pathway.

1. FASm220
   3 H+ + (S)-Methylmalonyl-CoA + 2 NADPH + Arachidic acid => CO2 + CoA + H2O + 2 NADP+ + Methyl behenic acid  (cytosol)
   Genes: WP_027133349.1

2. FASm240
   3 H+ + (S)-Methylmalonyl-CoA + 2 NADPH + Methyl behenic acid => CO2 + CoA + H2O + 2 NADP+ + Dimethyl lignoceric acid  (cytosol)
   Genes: WP_027133349.1

3. FASm260
   3 H+ + (S)-Methylmalonyl-CoA + 2 NADPH + Dimethyl lignoceric acid => CO2 + CoA + H2O + 2 NADP+ + Tri-methyl hexacosanoate  (cytosol)
   Genes: WP_027133349.1

4. FASm280
   3 H+ + (S)-Methylmalonyl-CoA + 2 NADPH + Tri-methyl hexacosanoate => CO2 + CoA + H2O + 2 NADP+ + Tetra-methyl octacosanoate  (cytosol)
   Genes: WP_027133349.1

5. PDIMAS
   2 H+ + 2 Tetra-methyl octacosanoate + Phthiocerol A => 2 H2O + Phthiocerol dimycocerosate A (Mtb)  (cytosol)

6. GGLUCT2
   5 L Glutamyl L alanine => L-Alanine + 5-Oxoproline  (cytosol)

7. PREPTHS
   14 H+ + 2 Malonyl-CoA + 2 (S)-Methylmalonyl-CoA + 10 NADPH + Eicosanoyl-ACP (n-C20:0) => 2 CO2 + 4 CoA + 5 H2O + 10 NADP+ + Phthiocerol precursor bound ACP  (cytosol)
   Genes: WP_027133347.1 and WP_027133349.1 and WP_051328760.1

8. PREPHACPH
   H2O + Phthiocerol precursor bound ACP => Acyl carrier protein + H+ + Phthiocerol precursor  (cytosol)

9. PHTHDLS
   H+ + Phthiocerol precursor => CO2 + Phthiodolone  (cytosol)

10. PHTHS
   S-Adenosyl-L-methionine + NADPH + Phthiodolone => S-Adenosyl-L-homocysteine + NADP+ + Phthiocerol A  (cytosol)